Organism: Gemmiger formicilis. Proteins placed by automatic annotation (unreviewed entries).

Other members. Genes: SAMN02745178_01071 (A0A1T4WV35)

Pathway: menaquinone biosynthesis (quinol/quinone metabolism) in Gemmiger formicilis.
